Organism: Desulfosporosinus lacus DSM 15449. Proteins placed by automatic annotation (unreviewed entries).

Sub-pathway: dUMP from dCTP (dUTP route)
Step 2 of 2: dUTP diphosphatase (EC 3.6.1.23). Genes: dut (SAMN02746098_04267, A0A1M6C304)
  dUTP + H2O = dUMP + diphosphate + H(+) [RHEA:10248]

Pathway: dUMP biosynthesis (pyrimidine metabolism) in Desulfosporosinus lacus DSM 15449.
